Urea cycle in Castor canadensis

Class: Nitrogen metabolism. Proteins placed by automatic annotation (unreviewed entries).

Sub-pathway: L-ornithine and urea from L-arginine
Step 1 of 1: arginase (EC 3.5.3.1). Genes: Arg1 (A0A250YFU9)
  L-arginine + H2O = urea + L-ornithine [RHEA:20569]

Not placed at a step:
Other members. Genes: Arg2 (A0A8B7VKD4), Ass1 (A0AC58KW17), Asl (A0AC58MR59)
